MapMan bin: Vesicle trafficking > post-Golgi trafficking > target membrane fusion > membrane fusion complexes > R-type SNARE longin components > VAMP7-group component
Species: Salvia bowleyana
Database: MapMan bin assignment (PLAZA 5.0)
Identifier: 22.3.5.1.5.1
Parent bin: Vesicle trafficking > post-Golgi trafficking > target membrane fusion > membrane fusion complexes > R-type SNARE longin components

Genes assigned to this bin (9):
SalBow2G0166, SalBow2G1400, SalBow4G0567, SalBow4G2158, SalBow6G3842, SalBow6G7017, SalBow7G1707, SalBow8G4030, SalBow8G4576
